Organism: Mus musculus (translated from human by orthology)
Evidence: text mining, prediction, high-throughput screens or automatic expansion of pathway diagrams; not curated as such by hand

Text-mined or predicted regulation:
- Transcription factors without a cited paper, each regulates transcription of [this gene product]: Cebpa, Ctcf, E2f4, Ets1, Fos, Mitf, Spi1, Tfap2c [PAZAR, DoRothEA confidence D]

Target: Rcn2
Identifier: Q8BP92
Protein name: Reticulocalbin-2